Organism: Bipolaris victoriae FI3. Proteins placed by automatic annotation (unreviewed entries).

Sub-pathway: chorismate from D-erythrose 4-phosphate and phosphoenolpyruvate
Step 1 of 7: 3-deoxy-7-phosphoheptulonate synthase (EC 2.5.1.54). Genes: COCVIDRAFT_33868 (W7ETZ6)
  D-erythrose 4-phosphate + phosphoenolpyruvate + H2O = 7-phospho-2-dehydro-3-deoxy-D-arabino-heptonate + phosphate [RHEA:14717]
Step 6 of 7: 3-phosphoshikimate 1-carboxyvinyltransferase (EC 2.5.1.19); 3-dehydroquinate synthase (EC 4.2.3.4); 3-dehydroquinate dehydratase (EC 4.2.1.10); shikimate dehydrogenase (NADP(+)) (EC 1.1.1.25); shikimate kinase (EC 2.7.1.71). Genes: COCVIDRAFT_85029 (W7F9U0)
  3-phosphoshikimate + phosphoenolpyruvate = 5-O-(1-carboxyvinyl)-3-phosphoshikimate + phosphate [RHEA:21256]
  7-phospho-2-dehydro-3-deoxy-D-arabino-heptonate = 3-dehydroquinate + phosphate [RHEA:21968]
  3-dehydroquinate = 3-dehydroshikimate + H2O [RHEA:21096]
  shikimate + NADP(+) = 3-dehydroshikimate + NADPH + H(+) [RHEA:17737]
  shikimate + ATP = 3-phosphoshikimate + ADP + H(+) [RHEA:13121]
Step 7 of 7: chorismate synthase (EC 4.2.3.5). Genes: COCVIDRAFT_37518 (W7EN88)
  5-O-(1-carboxyvinyl)-3-phosphoshikimate = chorismate + phosphate [RHEA:21020]

Not placed at a step:
Other members. Genes: COCVIDRAFT_115954 (W7E3X6)

Pathway: chorismate biosynthesis (metabolic intermediate biosynthesis) in Bipolaris victoriae FI3.
